Transport, Outer Membrane Porin in Mycobacterium simiae MO323
Subsystem of EMBL GEMs Mycobacterium simiae MO323, a genome-scale metabolic model of Mycobacterium simiae MO323. It holds 27 reactions and 1 gene.
The model file names no subsystems; reactions are grouped by the subsystem or pathway that their identifiers have in BiGG, VMH, KEGG or MetaCyc, so a group may be only a fragment of its pathway.

1. 3 hydroxyphenylacetic acid transport via diffusion extracellular to periplasm (3hoxpactex)
   3 Hydroxyphenylacetic acid [extracellular space] ⇌ 3 Hydroxyphenylacetic acid [periplasm]
   Genes: WP_061555581.1

2. D-alanyl-D-alanine (DalaDala) transport via diffusion (extracellular to periplasm) (ALAALAtex)
   D-Alanyl-D-alanine [extracellular space] ⇌ D-Alanyl-D-alanine [periplasm]

3. Butanesulfonate transport via diffusion (extracellular to periplasm) (BUTSO3tex)
   Butanesulfonate [extracellular space] ⇌ Butanesulfonate [periplasm]

4. Calcium (Ca+2) transport via diffusion (extracellular to periplasm) (CA2tex), EC 3.6.3.8
   Calcium [extracellular space] ⇌ Calcium [periplasm]

5. Cadmium (Cd+2) transport via diffusion (extracellular to periplasm) (CD2tex)
   Cadmium [extracellular space] ⇌ Cadmium [periplasm]

6. Chloride (Cl-1) transport via diffusion (extracellular to periplasm) (CLtex)
   Chloride [extracellular space] ⇌ Chloride [periplasm]

7. L-carnitine transport via diffusion (extracellular to periplasm) (CRNtex)
   L-Carnitine [extracellular space] ⇌ L-Carnitine [periplasm]

8. L-cysteine transport via diffusion (extracellular to periplasm) (CYStex)
   L-Cysteine [extracellular space] ⇌ L-Cysteine [periplasm]

9. Decanoate transport via diffusion (extracellular to periplasm) (DCAtex)
   Decanoate (n-C10:0) [extracellular space] ⇌ Decanoate (n-C10:0) [periplasm]

10. D-lactate transport via diffusion (extracellular to periplasm) (D_LACtex)
   D-Lactate [extracellular space] ⇌ D-Lactate [periplasm]

11. Ethanesulfonate transport via diffusion (extracellular to periplasm) (ETHSO3tex)
   Ethanesulfonate [extracellular space] ⇌ Ethanesulfonate [periplasm]

12. Glucose transport via diffusion (extracellular to periplasm) (GLCtex)
   D-Glucose [extracellular space] ⇌ D-Glucose [periplasm]

13. Glycine betaine transport via diffusion (extracellular to periplasm) (GLYBtex)
   Glycine betaine [extracellular space] ⇌ Glycine betaine [periplasm]

14. H2O transport via diffusion (extracellular to periplasm) (H2Otex)
   H2O [extracellular space] ⇌ H2O [periplasm]
   Genes: none (spontaneous)

15. 3-hydroxycinnamic acid transport via diffusion (extracellular to periplasm) (HCINNMtex)
   3-hydroxycinnamic acid [extracellular space] ⇌ 3-hydroxycinnamic acid [periplasm]

16. 3-(3-hydroxyphenyl)propionate transport via diffusion (extracellular to periplasm) (HPPPNtex)
   3-(3-hydroxy-phenyl)propionate [extracellular space] ⇌ 3-(3-hydroxy-phenyl)propionate [periplasm]

17. Isethionate transport via diffusion (extracellular to periplasm) (ISETACtex)
   Isethionic acid [extracellular space] ⇌ Isethionic acid [periplasm]

18. L-lactate transport via diffusion (extracellular to periplasm) (L_LACtex)
   L-Lactate [extracellular space] ⇌ L-Lactate [periplasm]

19. Molybdate transport via diffusion (extracellular to periplasm) (MOBDtex)
   Molybdate [extracellular space] ⇌ Molybdate [periplasm]

20. Methanesulfonate transport via diffusion (extracellular to periplasm) (MSO3tex)
   Methanesulfonate [extracellular space] ⇌ Methanesulfonate [periplasm]

21. Ammonia transport via diffusion (extracellular to periplasm) (NH4tex)
   Ammonium [extracellular space] ⇌ Ammonium [periplasm]
   Genes: none (spontaneous)

22. Nickel transport via diffusion (extracellular to periplasm) (NI2tex)
   Nickel [extracellular space] ⇌ Nickel [periplasm]

23. Octanoate transport via diffusion (extracellular to periplasm) (OCTAtex)
   Octanoate (n-C8:0) [extracellular space] ⇌ Octanoate (n-C8:0) [periplasm]

24. Propionate transport via diffusion (PPAtex)
   Propionate (n-C3:0) [extracellular space] ⇌ Propionate (n-C3:0) [periplasm]

25. Pyridoxamine transport via diffusion (extracellular) (PYDAMtex)
   Pyridoxamine [extracellular space] ⇌ Pyridoxamine [periplasm]

26. Shikimate transport via diffusion (extracellular to periplasm) (SKMtex)
   Shikimate [extracellular space] ⇌ Shikimate [periplasm]

27. Sulfoaceate transport via diffusion (extracellular to periplasm) (SULFACtex)
   Sulfoacetate [extracellular space] ⇌ Sulfoacetate [periplasm]